One subsystem of Gut microbiome atlas model msp_0358, a genome-scale metabolic model of unclassified Anaerobutyricum (metagenomic species pangenome msp_0358): 3 reactions.
The model file names no subsystems; reactions are grouped by the subsystem or pathway that their identifiers have in BiGG, VMH, KEGG or MetaCyc, so a group may be only a fragment of its pathway.

- L-Glutamate ⇌ D-Glutamate in the cytosol. L-Glutamate racemase (EC 5.1.1.3), no gene assigned.
- ATP + D-Glutamate + UDP-N-acetylmuramoyl-L-alanine → ADP + Phosphate + H+ + UDP-N-acetylmuramoyl-L-alanyl-D-glutamate in the cytosol. UDP-N-acetylmuramoyl-L-alanine:D-glutamate ligase(ADP-forming) (EC 6.3.2.9), no gene assigned.
- ATP + L-Alanine + UDP-MurNAc → ADP + Phosphate + H+ + UDP-N-acetylmuramoyl-L-alanine in the cytosol. UDP-N-acetylmuramate:L-alanine ligase (ADP-forming) (EC 6.3.2.8), no gene assigned.

Subsystem: D-Glutamine and D-glutamate metabolism